Enterobactin biosynthesis in Achromobacter pestifer

Class: Siderophore biosynthesis. Proteins placed by automatic annotation (unreviewed entries).

Member. Genes: LMG3431_01851 (A0A6S6YRC6)
  apo-[aryl-carrier protein] + CoA = holo-[aryl-carrier protein] + adenosine 3',5'-bisphosphate + H(+) [RHEA:48404]
  apo-[peptidyl-carrier protein] + CoA = holo-[peptidyl-carrier protein] + adenosine 3',5'-bisphosphate + H(+) [RHEA:46228]
